TRNA-queuosine biosynthesis in Mycolicibacterium thermoresistibile ATCC 19527

Class: tRNA modification. Proteins placed by automatic annotation (unreviewed entries).

Member: tRNA-guanosine(34) preQ1 transglycosylase (EC 2.4.2.29). Genes: tgt (KEK_08937, G7CFL6)
  7-aminomethyl-7-carbaguanine + guanosine(34) in tRNA = 7-aminomethyl-7-carbaguanosine(34) in tRNA + guanine [RHEA:24104]
